PlantSEED subsystem: Chlorophyll Biosynthesis

Organism: Glycine max. PlantSEED functional roles with their genes and reactions; genes were assigned by protein similarity to curated Arabidopsis enzymes.

Uroporphyrinogen III decarboxylase (EC 4.1.1.37)
  genes: Glyma.13G269900.1, Glyma.12G229700.1, Glyma.11G235400.1, Glyma.18G021500.1
  4 H+ + UroporphyrinogenIII => 4 CO2 + CoproporphyrinogenIII
Coproporphyrinogen III oxidase, aerobic (EC 1.3.3.3)
  genes: Glyma.14G003200.1
  O2 + 2 H+ + CoproporphyrinogenIII => 2 H2O + 2 CO2 + ProtoporphyrinogenIX
Protoporphyrinogen IX oxidase, aerobic, HemY (EC 1.3.3.4)
  genes: Glyma.19G087600.1, Glyma.02G007200.1, Glyma.10G138600.1
  3 O2 + 2 ProtoporphyrinogenIX <=> 6 H2O + 2 Protoporphyrin
Protoporphyrin IX Mg-chelatase subunit D (EC 6.6.1.1)
  genes: Glyma.01G226700.1, Glyma.11G016000.1
  H2O + ATP + Mg + Protoporphyrin <=> ADP + Phosphate + 3 H+ + Mg-protoporphyrin IX
Protoporphyrin IX Mg-chelatase subunit H (EC 6.6.1.1)
  genes: Glyma.19G139300.1, Glyma.03G137000.1, Glyma.10G097800.1
  H2O + ATP + Mg + Protoporphyrin <=> ADP + Phosphate + 3 H+ + Mg-protoporphyrin IX
Protoporphyrin IX Mg-chelatase subunit I (EC 6.6.1.1)
  genes: Glyma.13G171800.1, Glyma.13G232500.1, Glyma.15G080200.1, Glyma.07G204300.1
  H2O + ATP + Mg + Protoporphyrin <=> ADP + Phosphate + 3 H+ + Mg-protoporphyrin IX
Mg-protoporphyrin O-methyltransferase (EC 2.1.1.11)
  genes: Glyma.08G007900.1, Glyma.05G200500.1
  S-Adenosyl-L-methionine + Mg-protoporphyrin IX <=> S-Adenosyl-homocysteine + Mg-Protoporphyrin IX 13-monomethyl ester
Mg protoporphyrin IX monomethyl ester oxidative cyclase (aerobic) (EC 1.14.13.81)
  genes: Glyma.03G119500.1, Glyma.19G123800.1
  NADPH + O2 + H+ + Mg-Protoporphyrin IX 13-monomethyl ester => H2O + NADP + 13(1)-Hydroxy-Mg-protoporphyrin IX 13-monomethyl ester
  NADPH + O2 + H+ + 13(1)-Oxo-Mg-protoporphyrin IX 13-monomethyl ester => 2 H2O + NADP + Divinylprotochlorophyllide
  NADPH + O2 + H+ + 13(1)-Hydroxy-Mg-protoporphyrin IX 13-monomethyl ester => 2 H2O + NADP + 13(1)-Oxo-Mg-protoporphyrin IX 13-monomethyl ester
Divinyl (proto)chlorophyllide a 8-vinyl-reductase (EC 1.3.1.75)
  genes: Glyma.15G097700.1, Glyma.13G215400.1
  NADPH + H+ + Divinylprotochlorophyllide <=> NADP + monovinyl protochlorophyllide a
Geranylgeranyl diphosphate reductase (EC 1.3.1.83)
  genes: Glyma.05G026200.1, Glyma.02G273800.1, Glyma.17G100700.1
  NADPH + H+ + Tetrahydrogeranylgeranyl diphosphate => NADP + Phytyl diphosphate
  NADPH + H+ + Dihydrogeranylgeranyl diphosphate => NADP + Tetrahydrogeranylgeranyl diphosphate
  NADPH + H+ + Geranylgeranyl diphosphate => NADP + Dihydrogeranylgeranyl diphosphate
  NADPH + H+ + GG-chl a <=> NADP + dihydroGG-chl a
  NADPH + 2 H+ + tetrahydroGG-chl a <=> NADP + Chlorophyll a
  NADPH + H+ + dihydroGG-chl a <=> NADP + tetrahydroGG-chl a
Chlorophyll a synthase ChlG (EC 2.5.1.62)
  genes: Glyma.16G098000.1, Glyma.18G203400.1, Glyma.07G152300.1
  2 H+ + Chlorophyllide + Phytyl diphosphate <=> PPi + Chlorophyll a
  H+ + Geranylgeranyl diphosphate + Chlorophyllide <=> PPi + GG-chl a
Light-dependent protochlorophyllide reductase (EC 1.3.1.33)
  genes: Glyma.12G150400.1, Glyma.12G222200.1, Glyma.06G247100.1
  NADP + Chlorophyllide <=> NADPH + H+ + monovinyl protochlorophyllide a

Class: Cofactors

MetaCyc pathways covered: 3,8-divinyl-chlorophyllide a biosynthesis I (aerobic, light-dependent); chlorophyll a biosynthesis II; chlorophyll a biosynthesis I